MapMan bin: Coenzyme metabolism > thiamine pyrophosphate biosynthesis > hydroxymethylpyrimidine diphosphate biosynthesis > hydroxymethylpyrimidine phosphate synthase (ThiC)
Species: Calamus simplicifolius
Database: MapMan bin assignment (PLAZA 5.0)
Identifier: 7.2.1.1
Parent bin: Coenzyme metabolism > thiamine pyrophosphate biosynthesis > hydroxymethylpyrimidine diphosphate biosynthesis

Genes assigned to this bin (2):
- CALSI_Maker00047982
- CALSI_Maker00027540
